Organism: Drosophila melanogaster

Inferred computationally, by protein orthology, from the curated human pathway; names of forms and residue numbers follow that pathway's proteins.

Steps (the source gives no order):

1. Cleavage of formamidopyrimidine (FapyA) by NTHL1 glycosylase
Reaction: NTHL1:FapyA-dsDNA -> NTHL1:AP-dsDNA + FapyA
Compartment: nucleoplasm
Catalysed by: NTHL1:FapyA-dsDNA, oxidized purine nucleobase lesion DNA N-glycosylase activity (active unit: NTHL1) (EC 3.2.2.23)
Where:
  NTHL1:FapyA-dsDNA = complex of Ghost homologue of FapyG-dsDNA, NTHL1
  NTHL1:AP-dsDNA = complex of Ghost homologue of AP-dsDNA, NTHL1
  FapyA = 4,6-diamino-5-formamidopyrimidine
References, PMID: 16221681, 15341901, 10882850, 9705289
Leads on, in another pathway, to: Displacement of NTHL1 glycosylase by APEX1 at the AP site

2. Cleavage of ethenocytosine by TDG glycosylase
Reaction: TDG:EtCYT-dsDNA -> EtCYT + TDG:AP-dsDNA
Compartment: nucleoplasm
Catalysed by: TDG:EtCYT-dsDNA, DNA N-glycosylase activity (active unit: TDG) (EC 3.2.2)
Where:
  TDG:EtCYT-dsDNA = complex of TDG, Ghost homologue of EtCYT-dsDNA
  EtCYT = 3,N(4)-ethenocytosine
  TDG:AP-dsDNA = complex of TDG, Ghost homologue of AP-dsDNA
References, PMID: 9811839
Leads on, in another pathway, to: Displacement of TDG glycosylase by APEX1 at the AP site

3. Cleavage of thymine glycol by NTHL1 glycosylase
Reaction: NTHL1:Tg-dsDNA -> Tg + NTHL1:AP-dsDNA
Compartment: nucleoplasm
Catalysed by: NTHL1:Tg-dsDNA, oxidized pyrimidine nucleobase lesion DNA N-glycosylase activity (active unit: NTHL1)
Where:
  NTHL1:Tg-dsDNA = complex of Ghost homologue of Tg-dsDNA, NTHL1
  Tg = thymine glycol
References, PMID: 12140329, 9890904, 9705289
Leads on, in another pathway, to: Displacement of NTHL1 glycosylase by APEX1 at the AP site

4. Cleavage of uracil by TDG glycosylase
Reaction: TDG:(Ura:Gua)-dsDNA -> TDG:AP-dsDNA + Ura
Compartment: nucleoplasm
Catalysed by: TDG:(Ura:Gua)-dsDNA, DNA N-glycosylase activity (active unit: TDG) (EC 3.2.2)
Where:
  TDG:(Ura:Gua)-dsDNA = complex of TDG, Ghost homologue of (Ura:Gua)-dsDNA
  Ura = uracil
References, PMID: 22962365, 8407958
Leads on, in another pathway, to: Displacement of TDG glycosylase by APEX1 at the AP site

5. Cleavage of uracil by SMUG1 glycosylase
Reaction: SMUG1:Ura-DNA -> SMUG1:AP-DNA + Ura
Compartment: nucleoplasm
Catalysed by: SMUG1:Ura-DNA, single-strand selective uracil DNA N-glycosylase activity (active unit: Smug) (EC 3.2.2)
Where:
  SMUG1:Ura-DNA = complex of Ghost homologue of Ura-DNA, Smug
  SMUG1:AP-DNA = complex of Smug, Ghost homologue of AP-DNA
References, PMID: 10074426, 12718543
Leads on, in another pathway, to: Displacement of SMUG1 glycosylase by APEX1 at the AP site

6. Cleavage of dihydrouracil by NTHL1 glycosylase
Reaction: NTHL1:DHU-dsDNA -> DHU + NTHL1:AP-dsDNA
Compartment: nucleoplasm
Catalysed by: NTHL1:DHU-dsDNA, oxidized pyrimidine nucleobase lesion DNA N-glycosylase activity (active unit: NTHL1)
Where:
  NTHL1:DHU-dsDNA = complex of Ghost homologue of DHU-dsDNA, NTHL1
  DHU = 5,6-dihydrouracil
References, PMID: 8218289, 9705289
Leads on, in another pathway, to: Displacement of NTHL1 glycosylase by APEX1 at the AP site

7. Excision of FapyG by OGG1 glycosylase
Reaction: OGG1:FapyG-dsDNA -> FapyG + OGG1:AP-dsDNA
Compartment: nucleoplasm
Catalysed by: OGG1:FapyG-dsDNA, oxidized purine nucleobase lesion DNA N-glycosylase activity (active unit: OGG1) (EC 3.2.2.23)
Where:
  OGG1:FapyG-dsDNA = complex of OGG1, Ghost homologue of FapyG-dsDNA
  FapyG = 2,6-diamino-5-formamido-4-hydroxypyrimidine
  OGG1:AP-dsDNA = complex of OGG1, Ghost homologue of AP-dsDNA
References, PMID: 16221681
Leads on, in another pathway, to: Displacement of OGG1 glycosylase by APEX1 at the AP site

8. Cleavage of cytosine glycol by NTHL1 glycosylase
Reaction: NTHL1:Cg-dsDNA -> NTHL1:AP-dsDNA + Cg
Compartment: nucleoplasm
Catalysed by: NTHL1:Cg-dsDNA, oxidized pyrimidine nucleobase lesion DNA N-glycosylase activity (active unit: NTHL1)
Where:
  NTHL1:Cg-dsDNA = complex of Ghost homologue of Cg-dsDNA, NTHL1
  Cg = cytosine glycol
References, PMID: 9890904, 9705289
Leads on, in another pathway, to: Displacement of NTHL1 glycosylase by APEX1 at the AP site

9. Cleavage of thymine by TDG glycosylase
Reaction: TDG:(T:G)-dsDNA -> Thy + TDG:AP-dsDNA
Compartment: nucleoplasm
Catalysed by: TDG:(T:G)-dsDNA, DNA N-glycosylase activity (active unit: TDG) (EC 3.2.2)
Where:
  TDG:(T:G)-dsDNA = complex of TDG, Ghost homologue of (T:G)-dsDNA
  Thy = thymine
References, PMID: 8662714, 8407958
Leads on, in another pathway, to: Displacement of TDG glycosylase by APEX1 at the AP site

Members (4): Nthl1, Ogg1, Smug, Tdg

These steps make up the pathway: Cleavage of the damaged pyrimidine
Reactome R-DME-110329; GO: depyrimidination (GO:0045008)

Part of: Depyrimidination

References, PMID: 10583946